Organism: Pseudidiomarina donghaiensis. Proteins placed by automatic annotation (unreviewed entries).

Sub-pathway: phenylpyruvate from prephenate
Step 1 of 1: prephenate dehydratase (EC 4.2.1.51). Genes: CWE24_00255 (A0A432XJN7)
  prephenate + H(+) = 3-phenylpyruvate + CO2 + H2O [RHEA:21648]

Pathway: L-phenylalanine biosynthesis (amino-acid biosynthesis) in Pseudidiomarina donghaiensis.
